AMP biosynthesis via salvage pathway in Collimonas arenae

Class: Purine metabolism. Proteins placed by automatic annotation (unreviewed entries).

Sub-pathway: AMP from ADP
Step 1 of 1: adenylate kinase (EC 2.7.4.3). Genes: adk (LT85_3570, A0A0A1FDA7), adk (CAter282_3248, A0A127QLM4)
  AMP + ATP = 2 ADP [RHEA:12973]
